Organism: Streptomyces adustus. Proteins placed by automatic annotation (unreviewed entries).

Sub-pathway: pyridoxine 5'-phosphate from D-erythrose 4-phosphate
Step 3 of 5: phosphoserine transaminase (EC 2.6.1.52). Genes: serC (FNH09_46230, A0A5N8VU64)
  O-phospho-L-serine + 2-oxoglutarate = 3-phosphooxypyruvate + L-glutamate [RHEA:14329]
  4-(phosphooxy)-L-threonine + 2-oxoglutarate = (R)-3-hydroxy-2-oxo-4-phosphooxybutanoate + L-glutamate [RHEA:16573]

Pathway: pyridoxine 5'-phosphate biosynthesis (cofactor biosynthesis) in Streptomyces adustus.
